EMBL GEMs Marinomonas spartinae CECT 8886: Nucleotides
Organism: Marinomonas spartinae CECT 8886
3 reactions and 3 genes.
The model file names no subsystems; reactions are grouped by the subsystem or pathway that their identifiers have in BiGG, VMH, KEGG or MetaCyc, so a group may be only a fragment of its pathway.

1. Adenylate kinase
   CMP + CTP ⇌ 2 CDP  (cytosol)
   Genes: WP_067013772.1

2. Adenylate kinase
   CTP + DCMP ⇌ CDP + DCDP  (cytosol)
   Genes: WP_067013772.1

3. Sulfate adenylyltransferase, EC 2.7.7.4
   ATP + H+ + Sulfate → Adenosine 5'-phosphosulfate + Diphosphate  (cytosol)
   Genes: WP_067017743.1 and WP_067017959.1

Genes: WP_067013772.1, WP_067017743.1, WP_067017959.1